L-lysine degradation via saccharopine pathway in Aspergillus puulaauensis

Class: Amino-acid degradation. Proteins placed by automatic annotation (unreviewed entries).

Other members. Genes: KGD2_1 (APUU_31508A, A0A7R7XL65), KGD2_2 (APUU_40648S, A0A7R8ALQ4)
